(R)-pantothenate biosynthesis in Dimargaris cristalligena

Class: Cofactor biosynthesis. Proteins placed by automatic annotation (unreviewed entries).

Sub-pathway: (R)-pantoate from 3-methyl-2-oxobutanoate
Step 1 of 2: 3-methyl-2-oxobutanoate hydroxymethyltransferase (EC 2.1.2.11). Genes: BJ085DRAFT_32977 (A0A4P9ZQS3)
  (6R)-5,10-methylene-5,6,7,8-tetrahydrofolate + 3-methyl-2-oxobutanoate + H2O = 2-dehydropantoate + (6S)-5,6,7,8-tetrahydrofolate [RHEA:11824]

Sub-pathway: (R)-pantothenate from (R)-pantoate and beta-alanine
Step 1 of 1: pantoate--beta-alanine ligase (AMP-forming) (EC 6.3.2.1). Genes: BJ085DRAFT_13178 (A0A4P9ZRI6)
  (R)-pantoate + beta-alanine + ATP = (R)-pantothenate + AMP + diphosphate + H(+) [RHEA:10912]
